Coenzyme metabolism > coenzyme A biosynthesis > pantothenate biosynthesis > pantoate:beta-alanine ligase (PanC)
Solanum lycopersicum, MapMan bin assignment (MapMan store resource 539)

Identifier: 7.4.1.2
Parent bin: Coenzyme metabolism > coenzyme A biosynthesis > pantothenate biosynthesis

Genes assigned to this bin (1):
- LOC101260172 (pantoate--beta-alanine ligase)
